# polycystic kidney disease 6

Organism: Mus musculus
Source: Rat Genome Database disease ontology annotations
Evidence codes: ISO sequence orthology

An autosomal dominant polycystic kidney disease characterized by the development of multiple small renal cysts and progression to renal insufficiency or end-stage renal disease (ESRD) most often after the sixth decade that has material basis in heterozygous mutation in the DNAJB11 gene on chromosome 3q27.

Genes annotated directly (1):
- Dnajb11 (DnaJ heat shock protein family (Hsp40) member B11): ISO from OMIM; ISO from ClinVar PMID:25741868

Identifier: DOID:0060951
Synonyms: DNAJB11-RELATED CONDITION; PKD6; Polycystic Kidney Disease 6 with or without Polycystic Liver Disease
Parent terms: is a autosomal dominant polycystic kidney disease
